Osmoregulated periplasmic glucan (OPG) biosynthesis in Rhizorhapis suberifaciens

Class: Glycan metabolism. Proteins placed by automatic annotation (unreviewed entries).

Other members. Genes: HNQ99_000077 (A0A840HQ97)
